PpGpp biosynthesis in Streptomyces finlayi

Class: Purine metabolism. Proteins placed by automatic annotation (unreviewed entries).

Sub-pathway: ppGpp from GTP
Step 1 of 2: GTP diphosphokinase (EC 2.7.6.5). Genes: F0344_31015 (A0A7G7BSY2)
  GTP + ATP = guanosine 3'-diphosphate 5'-triphosphate + AMP [RHEA:22088]
